Glyoxylate and dicarboxylate metabolism in Treponema denticola H 22
Subsystem of AGORA2 Treponema denticola H 22, a genome-scale metabolic model of Treponema denticola H 22, version 2.01. It holds 5 reactions and 5 genes.

1. Glyoxylate Oxidase (GLXO1)
   glyoxylate + H2O + NAD+ -> 2 H+ + NADH + oxalate(2-)  (cytosol)
   Genes: HMPREF9726_RS06075

2. Phosphoglycolate Phosphatase (PGLYCP), EC 3.1.3.18
   2-phosphonatoglycolate(3-) + H2O -> glycolate + phosphate  (cytosol)
   Genes: HMPREF9726_RS07000

3. L(+)-tartrate dehydratase (TARTD), EC 4.2.1.32
   L-tartrate -> H2O + Oxaloacetate  (cytosol)
   Genes: HMPREF9726_RS01580 or HMPREF9726_RS01575

4. tartronate semialdehyde reductase irreversible (TRSAR)
   2-Hydroxy-3-oxopropanoate + H+ + NADH -> D-glycerate + NAD+  (cytosol)
   Genes: HMPREF9726_RS11970

5. tartronate semialdehyde reductase, NADP (TRSARry), EC 1.1.1.60
   2-Hydroxy-3-oxopropanoate + H+ + NADPH <-> D-glycerate + NADP+  (cytosol)
   Genes: HMPREF9726_RS11970